A KEGG organism pathway
Organism: Bartonella vinsonii subsp. berkhoffii (Prokaryotes > Bacteria > Alphaproteobacteria > Bartonella)
Projected from a reference pathway through KEGG orthologs, so not all of it need apply to this organism.

Reactions
* L-Glutamate <=> Ammonia + 2-Oxoglutarate. L-Glutamate + NAD+ + H2O <=> 2-Oxoglutarate + Ammonia + NADH + H+ (R00243, EC 1.4.1.2). Catalysed by glutamate dehydrogenase: BVwin_14550.
* L-Glutamate => L-Glutamine. ATP + L-Glutamate + Ammonia <=> ADP + Orthophosphate + L-Glutamine (R00253, EC 6.3.1.2). Catalysed by glutamine synthetase: glnA1 (BVwin_02860), glnA2 (BVwin_08920).
* L-Glutamine => Ammonia + L-Glutamate. L-Glutamine + H2O <=> L-Glutamate + Ammonia (R00256, EC 3.5.1.2, 6.3.5.5). Catalysed by carbamoyl-phosphate synthase large subunit: carB (BVwin_09940); carbamoyl-phosphate synthase small subunit: carA (BVwin_09910); phosphoribosylformylglycinamidine synthase subunit PurQ / glutaminase: purQ (BVwin_08550).
* L-Glutamine => Carbamoyl phosphate. 2 ATP + L-Glutamine + HCO3- + H2O <=> 2 ADP + Orthophosphate + L-Glutamate + Carbamoyl phosphate (R00575, EC 6.3.5.5). Catalysed by carbamoyl-phosphate synthase large subunit: carB; carbamoyl-phosphate synthase small subunit: carA.
* L-Glutamine => D-Glucosamine 6-phosphate. L-Glutamine + D-Fructose 6-phosphate <=> L-Glutamate + D-Glucosamine 6-phosphate (R00768, EC 2.6.1.16). Catalysed by glutamine---fructose-6-phosphate transaminase (isomerizing): glmS (BVwin_08690).
* L-Glutamine => 5-Phosphoribosylamine. 5-Phosphoribosylamine + Diphosphate + L-Glutamate <=> L-Glutamine + 5-Phospho-alpha-D-ribose 1-diphosphate + H2O (R01072, EC 2.4.2.14). Catalysed by amidophosphoribosyltransferase: purF (BVwin_04620).
* L-Aspartate <=> Oxaloacetate. L-Aspartate + 2-Oxoglutarate <=> Oxaloacetate + L-Glutamate (R00355, EC 2.6.1.1). Catalysed by aspartate aminotransferase: aatA (BVwin_09960).
* L-Asparagine => L-Aspartate. L-Asparagine + H2O <=> L-Aspartate + Ammonia (R00485, EC 3.5.1.1). Catalysed by L-asparaginase: ansA (BVwin_01860).
* L-Aspartate => N6-(1,2-Dicarboxyethyl)-AMP. GTP + IMP + L-Aspartate <=> GDP + Orthophosphate + N6-(1,2-Dicarboxyethyl)-AMP (R01135, EC 6.3.4.4). Catalysed by adenylosuccinate synthase: purA (BVwin_02770).
* N6-(1,2-Dicarboxyethyl)-AMP => Fumarate. N6-(1,2-Dicarboxyethyl)-AMP <=> Fumarate + AMP (R01083, EC 4.3.2.2). Catalysed by adenylosuccinate lyase: purB (BVwin_08510).
* L-Aspartate => N-Carbamoyl-L-aspartate. Carbamoyl phosphate + L-Aspartate <=> Orthophosphate + N-Carbamoyl-L-aspartate (R01397, EC 2.1.3.2). Catalysed by aspartate carbamoyltransferase catalytic subunit: pyrB (BVwin_06860).
* L-Aspartate => N-(L-Arginino)succinate. ATP + L-Citrulline + L-Aspartate <=> AMP + Diphosphate + N-(L-Arginino)succinate (R01954, EC 6.3.4.5). Catalysed by argininosuccinate synthase: argG (BVwin_00210).

Compounds on the reference map, across all species
Ammonia; Pyruvate; L-Glutamate; 2-Oxoglutarate; Oxaloacetate; L-Alanine; Succinate; L-Aspartate; L-Glutamine; Fumarate; L-Asparagine; Citrate; Carbamoyl phosphate; Succinate semialdehyde; 4-Aminobutanoate; D-Glucosamine 6-phosphate; D-Aspartate; N-Carbamoyl-L-aspartate; 2-Oxoglutaramate; N-Acetyl-L-aspartate; 2-Oxosuccinamate; 5-Phosphoribosylamine; N-(L-Arginino)succinate; N6-(1,2-Dicarboxyethyl)-AMP; (S)-1-Pyrroline-5-carboxylate; N-Acetylaspartylglutamate; beta-Citryl-L-glutamate; N-Acetylaspartylglutamylglutamate

This pathway is Alanine, aspartate and glutamate metabolism - Bartonella vinsonii subsp. berkhoffii.
KEGG pathway bvn00250
Class: Metabolism > Amino acid metabolism

Related pathways
* Glycolysis / Gluconeogenesis; Citrate cycle (TCA cycle); Arginine biosynthesis; Purine metabolism; Pyrimidine metabolism; Glycine, serine and threonine metabolism; Monobactam biosynthesis; Lysine biosynthesis; Arginine and proline metabolism; Histidine metabolism; beta-Alanine metabolism; Cyanoamino acid metabolism; D-Amino acid metabolism; Glutathione metabolism; Amino sugar and nucleotide sugar metabolism; Pyruvate metabolism; Glyoxylate and dicarboxylate metabolism; Butanoate metabolism; C5-Branched dibasic acid metabolism; Nicotinate and nicotinamide metabolism; Pantothenate and CoA biosynthesis; Porphyrin metabolism; Nitrogen metabolism
